Organism: Calamus simplicifolius
Source: MapMan bin assignment (PLAZA 5.0)

Group-II intron (14):
CALSI_Maker00000178, CALSI_Maker00001718, CALSI_Maker00002300, CALSI_Maker00002843, CALSI_Maker00004426, CALSI_Maker00004452, CALSI_Maker00008136, CALSI_Maker00010104, CALSI_Maker00026988, CALSI_Maker00030054, CALSI_Maker00036199, CALSI_Maker00040334, CALSI_Maker00047024, CALSI_Maker00047585

Factor (3):
CALSI_Maker00025104, CALSI_Maker00002369, CALSI_Maker00025114

Factor (1):
CALSI_Maker00026793

Factor (1):
CALSI_Maker00012490

MapMan bin: RNA processing > organelle machinery > pre-mRNA splicing > mitochondrial RNA splicing
Identifier: 16.11.4.2
Parent bin: RNA processing > organelle machinery > pre-mRNA splicing
Child terms with annotated genes: RNA processing > organelle machinery > pre-mRNA splicing > mitochondrial RNA splicing > group-II intron splicing (14); RNA processing > organelle machinery > pre-mRNA splicing > mitochondrial RNA splicing > splicing factor (RUG3) (3); RNA processing > organelle machinery > pre-mRNA splicing > mitochondrial RNA splicing > splicing factor (MTL1) (1); RNA processing > organelle machinery > pre-mRNA splicing > mitochondrial RNA splicing > splicing factor (CFM9) (1)
